Regulon: OGLUM08G22820 targets
Species: Oryza glumaepatula
Database: PlantRegMap
Method: promoter scan with the factor's binding motif, no further support

Genes with the motif in their promoter (1241):
EPlOGLuG00000000020, EPlOGLuG00000000057, EPlOGLuG00000000153, EPlOGLuG00000000188, EPlOGLuG00000000214, EPlOGLuG00000000275, EPlOGLuG00000000280, EPlOGLuG00000000288, EPlOGLuG00000000300, EPlOGLuG00000000418, EPlOGLuG00000000443, EPlOGLuG00000000453, EPlOGLuG00000000466, EPlOGLuG00000000510, EPlOGLuG00000000557, EPlOGLuG00000000563, EPlOGLuG00000000569, EPlOGLuG00000000582, EPlOGLuG00000000604, EPlOGLuG00000000634, EPlOGLuG00000000711, EPlOGLuG00000000759, EPlOGLuG00000000788, EPlOGLuG00000000789, EPlOGLuG00000000876,
EPlOGLuG00000000892, EPlOGLuG00000000951, EPlOGLuG00000000959, EPlOGLuG00000001006, EPlOGLuG00000001075, EPlOGLuG00000001201, EPlOGLuG00000001202, EPlOGLuG00000001209, EPlOGLuG00000001212, EPlOGLuG00000001286, EPlOGLuG00000001323, EPlOGLuG00000001471, EPlOGLuG00000001542, EPlOGLuG00000001559, EPlOGLuG00000001565, EPlOGLuG00000001668, EPlOGLuG00000001730, EPlOGLuG00000001755, EPlOGLuG00000001757, EPlOGLuG00000001758, EPlOGLuG00000001767, EPlOGLuG00000001802, EPlOGLuG00000001859, EPlOGLuG00000001874, EPlOGLuG00000001902,
EPlOGLuG00000001905, EPlOGLuG00000002021, EPlOGLuG00000002086, EPlOGLuG00000002087, EPlOGLuG00000002186, EPlOGLuG00000002202, EPlOGLuG00000002232, EPlOGLuG00000002268, EPlOGLuG00000002324, EPlOGLuG00000002411, EPlOGLuG00000002518, EPlOGLuG00000002538, EPlOGLuG00000002544, EPlOGLuG00000002548, EPlOGLuG00000002554, EPlOGLuG00000002584, EPlOGLuG00000002586, EPlOGLuG00000002603, EPlOGLuG00000002642, EPlOGLuG00000002650, EPlOGLuG00000002666, EPlOGLuG00000002673, EPlOGLuG00000002678, EPlOGLuG00000002840, EPlOGLuG00000002866,
EPlOGLuG00000002879, EPlOGLuG00000002901, EPlOGLuG00000002940, EPlOGLuG00000002941, EPlOGLuG00000002950, EPlOGLuG00000002974, EPlOGLuG00000003016, EPlOGLuG00000003044, EPlOGLuG00000003078, EPlOGLuG00000003128, EPlOGLuG00000003129, EPlOGLuG00000003142, EPlOGLuG00000003162, EPlOGLuG00000003163, EPlOGLuG00000003198, EPlOGLuG00000003200, EPlOGLuG00000003205, EPlOGLuG00000003220, EPlOGLuG00000003237, EPlOGLuG00000003245, EPlOGLuG00000003246, EPlOGLuG00000003295, EPlOGLuG00000003301, EPlOGLuG00000003331, EPlOGLuG00000003334,
EPlOGLuG00000003340, EPlOGLuG00000003363, EPlOGLuG00000003411, EPlOGLuG00000003454, EPlOGLuG00000003490, EPlOGLuG00000003533, OGLUM01G00210, OGLUM01G01100, OGLUM01G01140, OGLUM01G01870, OGLUM01G02020, OGLUM01G02190, OGLUM01G02530, OGLUM01G02560, OGLUM01G03020, OGLUM01G03350, OGLUM01G03470, OGLUM01G03590, OGLUM01G03730, OGLUM01G03770, OGLUM01G04550, OGLUM01G04580, OGLUM01G04830, OGLUM01G04920, OGLUM01G05080,
OGLUM01G05410, OGLUM01G06190, OGLUM01G06370, OGLUM01G07100, OGLUM01G07160, OGLUM01G07280, OGLUM01G08130, OGLUM01G08190, OGLUM01G08440, OGLUM01G08530, OGLUM01G08550, OGLUM01G08890, OGLUM01G10170, OGLUM01G10640, OGLUM01G10910, OGLUM01G10970, OGLUM01G11800, OGLUM01G11930, OGLUM01G11980, OGLUM01G12390, OGLUM01G12800, OGLUM01G13110, OGLUM01G14000, OGLUM01G14680, OGLUM01G15050,
OGLUM01G15400, OGLUM01G15940, OGLUM01G16680, OGLUM01G16730, OGLUM01G16900, OGLUM01G17470, OGLUM01G18520, OGLUM01G19140, OGLUM01G19300, OGLUM01G20430, OGLUM01G20980, OGLUM01G21000, OGLUM01G21090, OGLUM01G21140, OGLUM01G21350, OGLUM01G21430, OGLUM01G22050, OGLUM01G22120, OGLUM01G22250, OGLUM01G22340, OGLUM01G22350, OGLUM01G23200, OGLUM01G23260, OGLUM01G23350, OGLUM01G23440,
OGLUM01G23550, OGLUM01G23860, OGLUM01G24070, OGLUM01G24330, OGLUM01G25060, OGLUM01G25200, OGLUM01G25890, OGLUM01G26050, OGLUM01G26310, OGLUM01G26430, OGLUM01G26440, OGLUM01G26540, OGLUM01G26700, OGLUM01G27210, OGLUM01G27480, OGLUM01G27550, OGLUM01G28180, OGLUM01G28830, OGLUM01G28910, OGLUM01G29090, OGLUM01G29380, OGLUM01G29690, OGLUM01G29930, OGLUM01G30180, OGLUM01G30930,
OGLUM01G32290, OGLUM01G32430, OGLUM01G32470, OGLUM01G32480, OGLUM01G32800, OGLUM01G33340, OGLUM01G34670, OGLUM01G35170, OGLUM01G35200, OGLUM01G36470, OGLUM01G37490, OGLUM01G38640, OGLUM01G38810, OGLUM01G38880, OGLUM01G39170, OGLUM01G39240, OGLUM01G39710, OGLUM01G40250, OGLUM01G40340, OGLUM01G40560, OGLUM01G40750, OGLUM01G40920, OGLUM01G41340, OGLUM01G41960, OGLUM01G43600,
OGLUM01G43720, OGLUM01G43730, OGLUM01G43750, OGLUM01G43810, OGLUM01G43970, OGLUM01G44340, OGLUM01G44430, OGLUM01G44440, OGLUM01G44660, OGLUM01G44880, OGLUM01G45220, OGLUM01G45230, OGLUM01G45260, OGLUM01G45280, OGLUM01G45590, OGLUM01G46190, OGLUM01G46850, OGLUM01G47690, OGLUM01G47760, OGLUM01G47970, OGLUM01G48250, OGLUM01G48590, OGLUM01G48850, OGLUM01G48920, OGLUM01G49110,
OGLUM01G49820, OGLUM01G50130, OGLUM01G50230, OGLUM02G00350, OGLUM02G00550, OGLUM02G00610, OGLUM02G00840, OGLUM02G00950, OGLUM02G01160, OGLUM02G01330, OGLUM02G01410, OGLUM02G01520, OGLUM02G02500, OGLUM02G02530, OGLUM02G02730, OGLUM02G03320, OGLUM02G03550, OGLUM02G03570, OGLUM02G03860, OGLUM02G03870, OGLUM02G03920, OGLUM02G04060, OGLUM02G04430, OGLUM02G04640, OGLUM02G05290,
OGLUM02G05780, OGLUM02G06150, OGLUM02G06190, OGLUM02G06930, OGLUM02G06960, OGLUM02G07080, OGLUM02G08100, OGLUM02G08130, OGLUM02G08290, OGLUM02G08580, OGLUM02G08620, OGLUM02G08870, OGLUM02G09120, OGLUM02G09140, OGLUM02G09220, OGLUM02G09340, OGLUM02G09550, OGLUM02G10270, OGLUM02G10580, OGLUM02G11280, OGLUM02G11590, OGLUM02G11990, OGLUM02G12170, OGLUM02G12530, OGLUM02G12980,
OGLUM02G13390, OGLUM02G13450, OGLUM02G13460, OGLUM02G13820, OGLUM02G14090, OGLUM02G14410, OGLUM02G14730, OGLUM02G14890, OGLUM02G15070, OGLUM02G15430, OGLUM02G15560, OGLUM02G15710, OGLUM02G15790, OGLUM02G16400, OGLUM02G16990, OGLUM02G17220, OGLUM02G17280, OGLUM02G17440, OGLUM02G17580, OGLUM02G17670, OGLUM02G17980, OGLUM02G18320, OGLUM02G18730, OGLUM02G18890, OGLUM02G19560,
OGLUM02G19720, OGLUM02G19800, OGLUM02G20060, OGLUM02G20220, OGLUM02G21220, OGLUM02G21920, OGLUM02G22140, OGLUM02G22570, OGLUM02G22590, OGLUM02G22740, OGLUM02G24120, OGLUM02G24300, OGLUM02G24440, OGLUM02G24600, OGLUM02G24700, OGLUM02G24960, OGLUM02G25700, OGLUM02G28150, OGLUM02G28160, OGLUM02G28260, OGLUM02G28920, OGLUM02G29070, OGLUM02G29380, OGLUM02G30670, OGLUM02G30870,
OGLUM02G31320, OGLUM02G31600, OGLUM02G31980, OGLUM02G32260, OGLUM02G33040, OGLUM02G33390, OGLUM02G33710, OGLUM02G33790, OGLUM02G34300, OGLUM02G34670, OGLUM02G34800, OGLUM02G35000, OGLUM02G35710, OGLUM02G35880, OGLUM02G36400, OGLUM02G36410, OGLUM02G36860, OGLUM02G36990, OGLUM02G37410, OGLUM02G37510, OGLUM02G38390, OGLUM02G38990, OGLUM02G39490, OGLUM03G00320, OGLUM03G00390,
OGLUM03G00790, OGLUM03G00940, OGLUM03G01000, OGLUM03G01500, OGLUM03G01750, OGLUM03G01780, OGLUM03G02250, OGLUM03G02360, OGLUM03G02880, OGLUM03G02950, OGLUM03G03170, OGLUM03G03420, OGLUM03G03710, OGLUM03G04010, OGLUM03G05060, OGLUM03G05520, OGLUM03G05890, OGLUM03G07030, OGLUM03G07780, OGLUM03G07820, OGLUM03G07940, OGLUM03G08180, OGLUM03G08290, OGLUM03G08700, OGLUM03G08990,
OGLUM03G09240, OGLUM03G09250, OGLUM03G09820, OGLUM03G10290, OGLUM03G10510, OGLUM03G10620, OGLUM03G10680, OGLUM03G10720, OGLUM03G10730, OGLUM03G11210, OGLUM03G11630, OGLUM03G11940, OGLUM03G13670, OGLUM03G13890, OGLUM03G14510, OGLUM03G14520, OGLUM03G14810, OGLUM03G14870, OGLUM03G14930, OGLUM03G14990, OGLUM03G15040, OGLUM03G15280, OGLUM03G16760, OGLUM03G16930, OGLUM03G17120,
OGLUM03G17510, OGLUM03G17730, OGLUM03G18030, OGLUM03G18110, OGLUM03G18300, OGLUM03G18390, OGLUM03G18490, OGLUM03G18730, OGLUM03G18880, OGLUM03G18920, OGLUM03G18930, OGLUM03G20510, OGLUM03G20690, OGLUM03G20960, OGLUM03G21040, OGLUM03G21440, OGLUM03G21690, OGLUM03G21730, OGLUM03G21760, OGLUM03G22080, OGLUM03G22220, OGLUM03G22330, OGLUM03G22660, OGLUM03G22710, OGLUM03G23070,
OGLUM03G23240, OGLUM03G24160, OGLUM03G26870, OGLUM03G26960, OGLUM03G28160, OGLUM03G28170, OGLUM03G28190, OGLUM03G28350, OGLUM03G28560, OGLUM03G28690, OGLUM03G28900, OGLUM03G29660, OGLUM03G29850, OGLUM03G30940, OGLUM03G30950, OGLUM03G31050, OGLUM03G32100, OGLUM03G32900, OGLUM03G32960, OGLUM03G33490, OGLUM03G33870, OGLUM03G35600, OGLUM03G35860, OGLUM03G36160, OGLUM03G36310,
OGLUM03G36580, OGLUM03G36720, OGLUM03G36750, OGLUM03G36890, OGLUM03G37520, OGLUM03G37590, OGLUM03G38330, OGLUM03G38840, OGLUM03G39140, OGLUM03G39230, OGLUM03G39320, OGLUM03G39350, OGLUM03G39360, OGLUM03G40060, OGLUM03G40070, OGLUM03G40230, OGLUM03G41580, OGLUM03G41720, OGLUM04G00090, OGLUM04G00170, OGLUM04G00220, OGLUM04G00290, OGLUM04G00310, OGLUM04G00470, OGLUM04G00480,
OGLUM04G00920, OGLUM04G01990, OGLUM04G02340, OGLUM04G02660, OGLUM04G02760, OGLUM04G03240, OGLUM04G03730, OGLUM04G03920, OGLUM04G04120, OGLUM04G04410, OGLUM04G04640, OGLUM04G04680, OGLUM04G04810, OGLUM04G05000, OGLUM04G05950, OGLUM04G06020, OGLUM04G06430, OGLUM04G06490, OGLUM04G06790, OGLUM04G07210, OGLUM04G07760, OGLUM04G07910, OGLUM04G08060, OGLUM04G09510, OGLUM04G09960,
OGLUM04G10410, OGLUM04G11080, OGLUM04G11560, OGLUM04G11780, OGLUM04G12830, OGLUM04G13730, OGLUM04G13820, OGLUM04G13840, OGLUM04G13980, OGLUM04G14040, OGLUM04G14090, OGLUM04G14120, OGLUM04G14260, OGLUM04G15250, OGLUM04G15870, OGLUM04G16120, OGLUM04G16300, OGLUM04G16580, OGLUM04G16830, OGLUM04G16840, OGLUM04G17190, OGLUM04G17260, OGLUM04G17430, OGLUM04G17440, OGLUM04G17660,
OGLUM04G17670, OGLUM04G17830, OGLUM04G17850, OGLUM04G18000, OGLUM04G18160, OGLUM04G20110, OGLUM04G20220, OGLUM04G20440, OGLUM04G20500, OGLUM04G20520, OGLUM04G21430, OGLUM04G21910, OGLUM04G21940, OGLUM04G23090, OGLUM04G24030, OGLUM04G24040, OGLUM04G24130, OGLUM04G24140, OGLUM04G24420, OGLUM04G24670, OGLUM04G24740, OGLUM04G24980, OGLUM04G25240, OGLUM04G25810, OGLUM04G26130,
OGLUM04G26600, OGLUM04G26840, OGLUM04G26920, OGLUM04G26970, OGLUM04G27090, OGLUM04G27660, OGLUM04G28030, OGLUM04G28070, OGLUM04G28290, OGLUM04G28610, OGLUM04G28770, OGLUM04G28780, OGLUM04G28790, OGLUM04G29040, OGLUM04G29420, OGLUM04G29860, OGLUM04G29920, OGLUM04G29960, OGLUM05G00200, OGLUM05G00600, OGLUM05G00970, OGLUM05G00980, OGLUM05G00990, OGLUM05G01000, OGLUM05G01190,
OGLUM05G01250, OGLUM05G01480, OGLUM05G01490, OGLUM05G01500, OGLUM05G02190, OGLUM05G02280, OGLUM05G02840, OGLUM05G03000, OGLUM05G03080, OGLUM05G04060, OGLUM05G04190, OGLUM05G04200, OGLUM05G04580, OGLUM05G05340, OGLUM05G05360, OGLUM05G05530, OGLUM05G05900, OGLUM05G05960, OGLUM05G05980, OGLUM05G07940, OGLUM05G08150, OGLUM05G08270, OGLUM05G08350, OGLUM05G08420, OGLUM05G08490,
OGLUM05G09050, OGLUM05G09730, OGLUM05G09860, OGLUM05G09980, OGLUM05G10010, OGLUM05G10410, OGLUM05G11220, OGLUM05G11400, OGLUM05G11430, OGLUM05G11670, OGLUM05G11760, OGLUM05G12180, OGLUM05G12200, OGLUM05G12270, OGLUM05G12610, OGLUM05G12690, OGLUM05G12850, OGLUM05G12880, OGLUM05G12950, OGLUM05G13350, OGLUM05G13870, OGLUM05G14070, OGLUM05G14320, OGLUM05G14530, OGLUM05G14850,
OGLUM05G15120, OGLUM05G15370, OGLUM05G15530, OGLUM05G15740, OGLUM05G16740, OGLUM05G17150, OGLUM05G17320, OGLUM05G18400, OGLUM05G18580, OGLUM05G19700, OGLUM05G19910, OGLUM05G20030, OGLUM05G20060, OGLUM05G20420, OGLUM05G20430, OGLUM05G20480, OGLUM05G20550, OGLUM05G21350, OGLUM05G21700, OGLUM05G22170, OGLUM05G22260, OGLUM05G22300, OGLUM05G22460, OGLUM05G22940, OGLUM05G23110,
OGLUM05G23640, OGLUM05G23820, OGLUM05G24040, OGLUM05G24380, OGLUM05G24960, OGLUM05G25230, OGLUM05G25260, OGLUM05G25340, OGLUM05G25810, OGLUM05G26490, OGLUM05G26920, OGLUM05G26980, OGLUM05G27000, OGLUM05G27180, OGLUM05G27380, OGLUM05G27430, OGLUM05G27760, OGLUM05G27780, OGLUM05G27820, OGLUM05G27940, OGLUM05G28030, OGLUM05G28290, OGLUM05G29060, OGLUM05G29100, OGLUM05G29120,
OGLUM05G29320, OGLUM05G29400, OGLUM05G29560, OGLUM06G00620, OGLUM06G01780, OGLUM06G02000, OGLUM06G02990, OGLUM06G03010, OGLUM06G03050, OGLUM06G03250, OGLUM06G04320, OGLUM06G04390, OGLUM06G04970, OGLUM06G05370, OGLUM06G05640, OGLUM06G05700, OGLUM06G06450, OGLUM06G06680, OGLUM06G07790, OGLUM06G07870, OGLUM06G07970, OGLUM06G08230, OGLUM06G08560, OGLUM06G08610, OGLUM06G08800,
OGLUM06G09020, OGLUM06G09840, OGLUM06G10300, OGLUM06G11250, OGLUM06G11290, OGLUM06G12050, OGLUM06G12220, OGLUM06G12280, OGLUM06G12410, OGLUM06G12870, OGLUM06G12940, OGLUM06G13900, OGLUM06G13980, OGLUM06G14520, OGLUM06G14770, OGLUM06G15090, OGLUM06G15180, OGLUM06G15190, OGLUM06G15520, OGLUM06G15600, OGLUM06G17330, OGLUM06G17430, OGLUM06G17500, OGLUM06G17680, OGLUM06G17810,
OGLUM06G17950, OGLUM06G18180, OGLUM06G18190, OGLUM06G18200, OGLUM06G18250, OGLUM06G18350, OGLUM06G18660, OGLUM06G18750, OGLUM06G18780, OGLUM06G19370, OGLUM06G19400, OGLUM06G19550, OGLUM06G19560, OGLUM06G19570, OGLUM06G19880, OGLUM06G20330, OGLUM06G21180, OGLUM06G21940, OGLUM06G21970, OGLUM06G22330, OGLUM06G22640, OGLUM06G22720, OGLUM06G22990, OGLUM06G23150, OGLUM06G23650,
OGLUM06G23840, OGLUM06G24340, OGLUM06G24630, OGLUM06G24660, OGLUM06G24770, OGLUM06G24860, OGLUM06G25020, OGLUM06G25940, OGLUM06G25960, OGLUM06G25990, OGLUM06G26080, OGLUM06G26930, OGLUM06G26960, OGLUM06G27670, OGLUM06G27780, OGLUM06G27830, OGLUM06G28050, OGLUM06G28240, OGLUM06G28370, OGLUM06G28980, OGLUM06G29400, OGLUM06G29440, OGLUM06G29530, OGLUM06G29800, OGLUM07G00060,
OGLUM07G00610, OGLUM07G00630, OGLUM07G00700, OGLUM07G01450, OGLUM07G02090, OGLUM07G02200, OGLUM07G02290, OGLUM07G02310, OGLUM07G02320, OGLUM07G02770, OGLUM07G03000, OGLUM07G03100, OGLUM07G03160, OGLUM07G03310, OGLUM07G03350, OGLUM07G03940, OGLUM07G04040, OGLUM07G04380, OGLUM07G05420, OGLUM07G05540, OGLUM07G05660, OGLUM07G06450, OGLUM07G06530, OGLUM07G07620, OGLUM07G07640,
OGLUM07G07950, OGLUM07G07970, OGLUM07G08440, OGLUM07G08520, OGLUM07G08680, OGLUM07G09310, OGLUM07G09370, OGLUM07G10180, OGLUM07G10990, OGLUM07G11000, OGLUM07G11190, OGLUM07G11720, OGLUM07G11830, OGLUM07G11950, OGLUM07G12080, OGLUM07G12170, OGLUM07G12560, OGLUM07G12690, OGLUM07G12880, OGLUM07G13400, OGLUM07G13430, OGLUM07G13880, OGLUM07G13940, OGLUM07G14070, OGLUM07G14200,
OGLUM07G14660, OGLUM07G15030, OGLUM07G15350, OGLUM07G16000, OGLUM07G16190, OGLUM07G16330, OGLUM07G16590, OGLUM07G17260, OGLUM07G17390, OGLUM07G17420, OGLUM07G17450, OGLUM07G18390, OGLUM07G18410, OGLUM07G18490, OGLUM07G18500, OGLUM07G18550, OGLUM07G19020, OGLUM07G19150, OGLUM07G19650, OGLUM07G19860, OGLUM07G20610, OGLUM07G20940, OGLUM07G21270, OGLUM07G21320, OGLUM07G21330,
OGLUM07G21610, OGLUM07G22550, OGLUM07G24540, OGLUM07G24870, OGLUM07G24990, OGLUM07G25140, OGLUM07G25160, OGLUM07G25260, OGLUM07G25430, OGLUM07G25880, OGLUM07G26110, OGLUM07G27250, OGLUM08G00940, OGLUM08G00960, OGLUM08G01000, OGLUM08G01190, OGLUM08G01300, OGLUM08G01490, OGLUM08G01660, OGLUM08G02490, OGLUM08G03120, OGLUM08G03180, OGLUM08G03200, OGLUM08G03710, OGLUM08G03800,
OGLUM08G03850, OGLUM08G03870, OGLUM08G04270, OGLUM08G04500, OGLUM08G04530, OGLUM08G04550, OGLUM08G04780, OGLUM08G05110, OGLUM08G05620, OGLUM08G05800, OGLUM08G05860, OGLUM08G05920, OGLUM08G07860, OGLUM08G07920, OGLUM08G08480, OGLUM08G08490, OGLUM08G08780, OGLUM08G08910, OGLUM08G09060, OGLUM08G09320, OGLUM08G09640, OGLUM08G10370, OGLUM08G10480, OGLUM08G11030, OGLUM08G11530,
OGLUM08G11870, OGLUM08G12160, OGLUM08G12790, OGLUM08G13310, OGLUM08G13320, OGLUM08G13570, OGLUM08G13660, OGLUM08G13880, OGLUM08G14060, OGLUM08G14650, OGLUM08G15260, OGLUM08G15780, OGLUM08G16170, OGLUM08G16430, OGLUM08G16500, OGLUM08G16730, OGLUM08G16870, OGLUM08G18050, OGLUM08G18150, OGLUM08G18490, OGLUM08G18800, OGLUM08G18840, OGLUM08G18880, OGLUM08G19240, OGLUM08G19670,
OGLUM08G20310, OGLUM08G20320, OGLUM08G20540, OGLUM08G20770, OGLUM08G21210, OGLUM08G21410, OGLUM08G22100, OGLUM08G22120, OGLUM08G22700, OGLUM08G22710, OGLUM08G23170, OGLUM08G23320, OGLUM08G23650, OGLUM08G23740, OGLUM08G24060, OGLUM08G24550, OGLUM08G24570, OGLUM08G24600, OGLUM08G24610, OGLUM08G24720, OGLUM08G25320, OGLUM08G25330, OGLUM08G25420, OGLUM08G25560, OGLUM09G00030,
OGLUM09G00450, OGLUM09G00570, OGLUM09G00640, OGLUM09G01030, OGLUM09G01190, OGLUM09G01480, OGLUM09G01500, OGLUM09G01570, OGLUM09G03050, OGLUM09G03090, OGLUM09G03360, OGLUM09G03620, OGLUM09G04140, OGLUM09G04550, OGLUM09G05230, OGLUM09G05250, OGLUM09G05490, OGLUM09G06150, OGLUM09G06330, OGLUM09G06820, OGLUM09G06850, OGLUM09G07140, OGLUM09G07180, OGLUM09G07650, OGLUM09G07680,
OGLUM09G07820, OGLUM09G08350, OGLUM09G08720, OGLUM09G08980, OGLUM09G09270, OGLUM09G09560, OGLUM09G10000, OGLUM09G10650, OGLUM09G11210, OGLUM09G11270, OGLUM09G11800, OGLUM09G13180, OGLUM09G13400, OGLUM09G13670, OGLUM09G13690, OGLUM09G13830, OGLUM09G14200, OGLUM09G14400, OGLUM09G14610, OGLUM09G14710, OGLUM09G15270, OGLUM09G15630, OGLUM09G15790, OGLUM09G15820, OGLUM09G16000,
OGLUM09G16130, OGLUM09G16230, OGLUM09G17250, OGLUM09G17580, OGLUM09G18040, OGLUM09G18250, OGLUM09G18340, OGLUM09G19190, OGLUM09G19240, OGLUM09G19640, OGLUM09G20220, OGLUM09G20270, OGLUM09G20280, OGLUM09G20390, OGLUM09G20840, OGLUM09G20850, OGLUM09G21000, OGLUM10G00040, OGLUM10G00900, OGLUM10G01380, OGLUM10G01880, OGLUM10G02400, OGLUM10G02790, OGLUM10G03080, OGLUM10G04610,
OGLUM10G04930, OGLUM10G05710, OGLUM10G05720, OGLUM10G06020, OGLUM10G06240, OGLUM10G06370, OGLUM10G06500, OGLUM10G06520, OGLUM10G06560, OGLUM10G07020, OGLUM10G07680, OGLUM10G07950, OGLUM10G08260, OGLUM10G08360, OGLUM10G08470, OGLUM10G08700, OGLUM10G08780, OGLUM10G09090, OGLUM10G09210, OGLUM10G09250, OGLUM10G10210, OGLUM10G10960, OGLUM10G11040, OGLUM10G11500, OGLUM10G12000,
OGLUM10G12490, OGLUM10G12770, OGLUM10G12990, OGLUM10G13170, OGLUM10G14160, OGLUM10G14270, OGLUM10G14890, OGLUM10G15430, OGLUM10G15890, OGLUM10G16460, OGLUM10G16470, OGLUM10G17280, OGLUM10G17350, OGLUM10G17420, OGLUM10G17780, OGLUM10G17790, OGLUM10G17870, OGLUM10G18400, OGLUM10G18820, OGLUM10G19070, OGLUM10G19360, OGLUM10G19460, OGLUM10G19800, OGLUM10G19810, OGLUM10G19830,
OGLUM10G19900, OGLUM10G19920, OGLUM11G00200, OGLUM11G00300, OGLUM11G00350, OGLUM11G00750, OGLUM11G01180, OGLUM11G01410, OGLUM11G01430, OGLUM11G01870, OGLUM11G02940, OGLUM11G03380, OGLUM11G04550, OGLUM11G05140, OGLUM11G05150, OGLUM11G05590, OGLUM11G05680, OGLUM11G05780, OGLUM11G06260, OGLUM11G06840, OGLUM11G06930, OGLUM11G07030, OGLUM11G07040, OGLUM11G07300, OGLUM11G07580,
OGLUM11G07820, OGLUM11G08400, OGLUM11G08580, OGLUM11G09150, OGLUM11G09160, OGLUM11G09480, OGLUM11G09990, OGLUM11G10490, OGLUM11G10560, OGLUM11G10830, OGLUM11G10890, OGLUM11G11390, OGLUM11G11690, OGLUM11G11960, OGLUM11G12150, OGLUM11G12420, OGLUM11G12430, OGLUM11G12440, OGLUM11G12720, OGLUM11G12730, OGLUM11G12760, OGLUM11G13290, OGLUM11G14110, OGLUM11G14240, OGLUM11G14260,
OGLUM11G14460, OGLUM11G14530, OGLUM11G15770, OGLUM11G16090, OGLUM11G16140, OGLUM11G17050, OGLUM11G17140, OGLUM11G17550, OGLUM11G17570, OGLUM11G18400, OGLUM11G18620, OGLUM11G18920, OGLUM11G19060, OGLUM11G19610, OGLUM11G19780, OGLUM11G20450, OGLUM11G20750, OGLUM11G20780, OGLUM11G20970, OGLUM11G21150, OGLUM11G22100, OGLUM11G22190, OGLUM11G22340, OGLUM12G00120, OGLUM12G00330,
OGLUM12G00400, OGLUM12G00780, OGLUM12G00930, OGLUM12G01560, OGLUM12G01980, OGLUM12G02020, OGLUM12G02500, OGLUM12G03990, OGLUM12G04270, OGLUM12G04370, OGLUM12G04670, OGLUM12G05150, OGLUM12G05440, OGLUM12G05750, OGLUM12G05950, OGLUM12G06180, OGLUM12G06490, OGLUM12G06720, OGLUM12G06750, OGLUM12G06840, OGLUM12G07850, OGLUM12G07980, OGLUM12G08340, OGLUM12G10270, OGLUM12G10650,
OGLUM12G10910, OGLUM12G10940, OGLUM12G11380, OGLUM12G11770, OGLUM12G11900, OGLUM12G12110, OGLUM12G12410, OGLUM12G12590, OGLUM12G12960, OGLUM12G13540, OGLUM12G13600, OGLUM12G13940, OGLUM12G13970, OGLUM12G14160, OGLUM12G14370, OGLUM12G15290, OGLUM12G15490, OGLUM12G15720, OGLUM12G16120, OGLUM12G16230, OGLUM12G16420, OGLUM12G16520, OGLUM12G16760, OGLUM12G16890, OGLUM12G17020,
OGLUM12G17120, OGLUM12G17340, OGLUM12G17370, OGLUM12G17650, OGLUM12G17720, OGLUM12G18440, OGLUM12G18600, OGLUM12G19150, OGLUM12G19800, OGLUM12G19860, OGLUM12G20300, OGLUM12G20660, OGLUM12G20760, OGLUM12G21500, OGLUM12G21630, OGLUM12G21890
